L-methionine biosynthesis via de novo pathway in Limosilactobacillus frumenti DSM 13145

Class: Amino-acid biosynthesis. Proteins placed by automatic annotation (unreviewed entries).

Sub-pathway: L-homoserine from L-aspartate
Step 1 of 3: aspartate kinase (EC 2.7.2.4). Genes: FD27_GL000921 (A0A0R1PE12)
  L-aspartate + ATP = 4-phospho-L-aspartate + ADP [RHEA:23776]
Step 3 of 3: homoserine dehydrogenase (EC 1.1.1.3). Genes: FD27_GL000667 (A0A0R1PBC5)
  L-homoserine + NADP(+) = L-aspartate 4-semialdehyde + NADPH + H(+) [RHEA:15761]

Sub-pathway: O-acetyl-L-homoserine from L-homoserine
Step 1 of 1: homoserine O-acetyltransferase (EC 2.3.1.31). Genes: metAA (FD27_GL000669, A0A0R1P611)
  L-homoserine + acetyl-CoA = O-acetyl-L-homoserine + CoA [RHEA:13701]
